N-metabolism > ammonia metabolism > unspecified
Physcomitrium patens, MapMan bin assignment (MapMan 3, cosmoss V1.6)

Identifier: 12.2.99
Parent bin: N-metabolism > ammonia metabolism

Genes assigned to this bin (1):
- Pp1s373_14V6.1
